AGORA2 Proteus vulgaris NCTC10376: Glyoxylate and dicarboxylate metabolism
Organism: Proteus vulgaris NCTC10376
5 reactions and 8 genes.
Reactions are grouped by the subsystem they have in other AGORA2 strains.

1. Formate Dehydrogenase, EC 1.2.1.2
   Formate + NAD+ => CO2 + NADH  (cytoplasm)
   Genes: Proteus_vulgaris_NCTC10376__.RAST.CDS.2168 or Proteus_vulgaris_NCTC10376__.RAST.CDS.2169 or Proteus_vulgaris_NCTC10376__.RAST.CDS.2171 or Proteus_vulgaris_NCTC10376__.RAST.CDS.2170 or Proteus_vulgaris_NCTC10376__.RAST.CDS.2167
   Rhea 15988; KEGG R00519; MetaNetX MNXR99475

2. Glyoxylate synthase, reversible, EC 2.3.3.9
   CoA + H+ + L-malate <=> Acetyl-CoA + glyoxylate + H2O  (cytoplasm)
   Genes: Proteus_vulgaris_NCTC10376__.RAST.CDS.2500
   MetaNetX MNXR3388

3. Glycolate dehydrogenase (NAD), EC 1.1.1.26
   glyoxylate + H+ + NADH => glycolate + NAD+  (cytoplasm)
   Genes: Proteus_vulgaris_NCTC10376__.RAST.CDS.3191 and Proteus_vulgaris_NCTC10376__.RAST.CDS.3191
   MetaNetX MNXR2759

4. Glycolate Dehydrogenase (NADP), EC 1.1.1.79
   glyoxylate + H+ + NADPH => glycolate + NADP+  (cytoplasm)
   Genes: Proteus_vulgaris_NCTC10376__.RAST.CDS.3191 and Proteus_vulgaris_NCTC10376__.RAST.CDS.3191
   Rhea 10995; KEGG R00465; MetaNetX MNXR100332

5. Phosphoglycolate Phosphatase, EC 3.1.3.18
   2-phosphonatoglycolate(3-) + H2O => glycolate + phosphate  (cytoplasm)
   Genes: Proteus_vulgaris_NCTC10376__.RAST.CDS.2228
   MetaNetX MNXR4193